Galactose metabolism in Batrachochytrium dendrobatidis JAM81

Class: Carbohydrate metabolism. Proteins placed by automatic annotation (unreviewed entries).

Member: galactokinase (EC 2.7.1.6). Genes: BATDEDRAFT_12333 (F4P630)
  alpha-D-galactose + ATP = alpha-D-galactose 1-phosphate + ADP + H(+) [RHEA:13553]
Member: UDP-glucose--hexose-1-phosphate uridylyltransferase (EC 2.7.7.12). Genes: BATDEDRAFT_11481 (F4P3Y2)
  alpha-D-galactose 1-phosphate + UDP-alpha-D-glucose = alpha-D-glucose 1-phosphate + UDP-alpha-D-galactose [RHEA:13989]
Member: UDP-glucose 4-epimerase (EC 5.1.3.2). Genes: BATDEDRAFT_36100 (F4PCI4)
  UDP-alpha-D-glucose = UDP-alpha-D-galactose [RHEA:22168]
